L-arginine biosynthesis I (via L-ornithine)

Organism: Brassica rapa FPsc
Source: Brapa_FPscCyc table of 20180702 (computationally predicted pathway/genome database)

Steps:
1. 2 ATP + L-glutamine + hydrogen carbonate + H2O => L-glutamate + carbamoyl phosphate + 2 ADP + phosphate + 2 H+ (EC 6.3.5.5; CARBPSYN-RXN)
   enzyme: carbamoyl phosphate synthetase, encoded by Brara.I02858, Brara.G02890, Brara.B01864
[L-ornithine biosynthesis I]
2. acetyl-CoA + L-glutamate => N-acetyl-L-glutamate + coenzyme A + H+ (EC 2.3.1.1; N-ACETYLTRANSFER-RXN)
   enzyme: N-acetylglutamate synthase, encoded by Brara.A00125, Brara.D02280, Brara.E00759, Brara.E01312, Brara.G01159, Brara.G03694, Brara.K01230
3. N-acetyl-L-glutamate + ATP => N-acetylglutamyl-phosphate + ADP (EC 2.7.2.8; ACETYLGLUTKIN-RXN)
   enzyme: acetylglutamate kinase, encoded by Brara.D00279, Brara.I03975
4. H+ + N-acetylglutamyl-phosphate + NADPH => N-acetyl-L-glutamate 5-semialdehyde + NADP+ + phosphate (EC 1.2.1.38; N-ACETYLGLUTPREDUCT-RXN)
   enzyme: N-acetylglutamylphosphate reductase, encoded by Brara.I01401
5. L-glutamate + N-acetyl-L-glutamate 5-semialdehyde <=> N-acetyl-L-ornithine + 2-oxoglutarate (EC 2.6.1.11; ACETYLORNTRANSAM-RXN)
   enzyme: N-acetylornithine aminotransferase, encoded by Brara.B02406, Brara.G03717
6. N-acetyl-L-ornithine + H2O => L-ornithine + acetate (EC 3.5.1.16; ACETYLORNDEACET-RXN)
   enzyme: acetylornithine deacetylase, encoded by Brara.A00907, Brara.K00483
7. L-ornithine + carbamoyl phosphate <=> H+ + L-citrulline + phosphate (EC 2.1.3.3; ORNCARBAMTRANSFER-RXN)
   enzyme: ornithine carbamoyltransferase, encoded by Brara.G02230
   follows step 1
8. L-aspartate + L-citrulline + ATP => H+ + L-arginino-succinate + diphosphate + AMP (EC 6.3.4.5; ARGSUCCINSYN-RXN)
   enzyme: argininosuccinate synthase, encoded by Brara.A01486, Brara.K01479
9. L-arginino-succinate => L-arginine + fumarate (EC 4.3.2.1; ARGSUCCINLYA-RXN)
   enzyme: argininosuccinate lyase, encoded by Brara.J02272

Genes (21): Brara.I02858, Brara.G02890, Brara.B01864, Brara.A00125, Brara.D02280, Brara.E00759, Brara.E01312, Brara.G01159, Brara.G03694, Brara.K01230, Brara.D00279, Brara.I03975, Brara.I01401, Brara.B02406, Brara.G03717, Brara.A00907, Brara.K00483, Brara.G02230, Brara.A01486, Brara.K01479, Brara.J02272

Identifier: ARGSYN-PWY
Pathway class: L-arginine Biosynthesis
Sub-pathways: L-ornithine biosynthesis I
Linked pathways: L-glutamate -> L-glutamate Biosynthesis; L-aspartate -> L-aspartate biosynthesis
Evidence in the reference record: computational

Summary (from the reference record of this pathway):
In bacteria, fungi and plants, arginine is synthesized from ornithine. Ornithine can be formed either from the liner pathway (depicted here), or from the cyclic pathway (arginine biosynthesis II (acetyl cycle)). In the linear pathway, acetylornithine deacetylase (NAOD) is required for releasing ornithine from acetylornithine. NAOD activity has not been reported in plants. In the cyclic pathway, acetylornithine:N-acetylglutamate actyltransferase is required for releasing ornithine from acetylornithine. Arabidopsis homologs have been identified for catalyzing each of the steps in arginine biosynthesis. Yet, none has been demonstrated with enzyme activity experimentally.
